Pathway: Arginine and proline metabolism - Paenibacillus polymyxa CR1
KEGG pathway ppol00330
Organism: Paenibacillus polymyxa CR1 (Prokaryotes > Bacteria > Bacilli > Paenibacillus)
Projected from a reference pathway through KEGG orthologs, so not all of it need apply to this organism.
Class: Metabolism > Amino acid metabolism

[Proline biosynthesis, glutamate => proline (module M00015, complete in this genome)]
(1) L-Glutamate => L-Glutamyl 5-phosphate. ATP + L-Glutamate <=> ADP + L-Glutamyl 5-phosphate (R00239, EC 2.7.2.11). Catalysed by glutamate 5-kinase: X809_30735.
(2) L-Glutamyl 5-phosphate => L-Glutamate 5-semialdehyde. L-Glutamate 5-semialdehyde + Orthophosphate + NADP+ <=> L-Glutamyl 5-phosphate + NADPH + H+ (R03313, EC 1.2.1.41). Catalysed by glutamate-5-semialdehyde dehydrogenase: proA (X809_30740).
(3) L-Glutamate 5-semialdehyde <=> (S)-1-Pyrroline-5-carboxylate. L-Glutamate 5-semialdehyde <=> (S)-1-Pyrroline-5-carboxylate + H2O (R03314). Non-enzymatic.
(4) (S)-1-Pyrroline-5-carboxylate <=> L-Proline. L-Proline + NADP+ <=> (S)-1-Pyrroline-5-carboxylate + NADPH + H+ (R01251, EC 1.5.1.2). Catalysed by pyrroline-5-carboxylate reductase: X809_30745.

[Polyamine biosynthesis, arginine => agmatine => putrescine => spermidine (module M00133, partly present)]
(1) L-Arginine => Agmatine. L-Arginine <=> Agmatine + CO2 (R00566, EC 4.1.1.19). Catalysed by arginine decarboxylase: X809_32075.
(2) Agmatine => Putrescine. Reaction R01157. No gene is listed for this step.
(3) New starting compound: S-Adenosyl-L-methionine => S-Adenosylmethioninamine. S-Adenosyl-L-methionine + H+ <=> S-Adenosylmethioninamine + CO2 (R00178, EC 4.1.1.50). Catalysed by S-adenosylmethionine decarboxylase: X809_07360, X809_35540.
(4) S-Adenosylmethioninamine + Putrescine => Spermidine. S-Adenosylmethioninamine + Putrescine <=> 5'-Methylthioadenosine + Spermidine (R01920, EC 2.5.1.16). Catalysed by spermidine synthase: X809_11955.

[Further reactions]
- (S)-1-Pyrroline-5-carboxylate <=> L-Proline. L-Proline + NAD+ <=> (S)-1-Pyrroline-5-carboxylate + NADH + H+ (R01248, EC 1.5.1.2). Catalysed by pyrroline-5-carboxylate reductase: X809_30745.
- L-Arginine => L-Ornithine. L-Arginine + H2O <=> L-Ornithine + Urea (R00551, EC 3.5.3.1). Catalysed by arginase: X809_28140, X809_28530.
- N(omega)-Hydroxyarginine => Nitric oxide. 2 N(omega)-Hydroxyarginine + Reduced flavodoxin + 2 Oxygen <=> 2 L-Citrulline + 2 Nitric oxide + Oxidized flavodoxin + 2 H2O (R11713, EC 1.14.14.47). Catalysed by nitric-oxide synthase, bacterial: X809_40430.
- 4-Guanidinobutanamide => 4-Guanidinobutanoate. 4-Guanidinobutanamide + H2O <=> 4-Guanidinobutanoate + Ammonia (R03180, EC 3.5.1.4). Catalysed by amidase: X809_29145.
- L-Arginine => N(omega)-Hydroxyarginine. 2 L-Arginine + 2 Reduced flavodoxin + 2 Oxygen <=> 2 N(omega)-Hydroxyarginine + 2 Oxidized flavodoxin + 2 H2O (R11712, EC 1.14.14.47). Catalysed by nitric-oxide synthase, bacterial: X809_40430.
- Agmatine => N-Carbamoylputrescine. Agmatine + H2O <=> N-Carbamoylputrescine + Ammonia (R01416, EC 3.5.3.12). Catalysed by agmatine deiminase: X809_12010.
- N-Carbamoylputrescine => Putrescine. N-Carbamoylputrescine + H2O <=> Putrescine + CO2 + Ammonia (R01152, EC 3.5.1.53). Catalysed by N-carbamoylputrescine amidase: X809_12015.
- Carboxyspermidine => Spermidine. Carboxyspermidine <=> Spermidine + CO2 (R09081, EC 4.1.1.96). Catalysed by carboxynorspermidine decarboxylase: X809_08945.
- Agmatine => N1-[(S)-3-amino-3-carboxypropyl]agmatine. N1-[(S)-3-amino-3-carboxypropyl]agmatine + NADP+ + H2O <=> Agmatine + L-Aspartate 4-semialdehyde + NADPH + H+ (R13291, EC 1.5.1.55). Catalysed by carboxyaminopropylagmatine dehydrogenase: X809_08940.
- N1-[(S)-3-amino-3-carboxypropyl]agmatine => N1-(3-Aminopropyl)agmatine. N1-[(S)-3-amino-3-carboxypropyl]agmatine <=> N1-(3-Aminopropyl)agmatine + CO2 (R13284, EC 4.1.1.127). Catalysed by carboxyaminopropylagmatine decarboxylase: X809_08945.
- L-1-Pyrroline-3-hydroxy-5-carboxylate => Hydroxyproline. Hydroxyproline + NAD+ <=> L-1-Pyrroline-3-hydroxy-5-carboxylate + NADH + H+ (R03291, EC 1.5.1.2). Catalysed by pyrroline-5-carboxylate reductase: X809_30745.
- L-1-Pyrroline-3-hydroxy-5-carboxylate => Hydroxyproline. Hydroxyproline + NADP+ <=> L-1-Pyrroline-3-hydroxy-5-carboxylate + NADPH + H+ (R03293, EC 1.5.1.2). Catalysed by pyrroline-5-carboxylate reductase: X809_30745.
- L-Proline <=> D-Proline (R01255, EC 5.1.1.4). Catalysed by proline racemase: X809_04920.
- Peptide => L-Proline. Peptide + H2O <=> L-Proline + Peptide (R00135, EC 3.4.11.5). Catalysed by proline iminopeptidase: X809_27905.
- Carboxynorspermidine => Norspermidine. Carboxynorspermidine <=> Norspermidine + CO2 (R09082, EC 4.1.1.96). Catalysed by carboxynorspermidine decarboxylase: X809_08945.

[Compounds on the reference map, across all species]
Peptide; S-Adenosyl-L-methionine; Pyruvate; L-Glutamate; Glyoxylate; L-Arginine; L-Ornithine; Urea; Putrescine; L-Proline; Agmatine; Sarcosine; p-Coumaroyl-CoA; Creatine; Spermidine; 4-Aminobutanoate; Feruloyl-CoA; 5-Aminopentanoate; N-Carbamoylputrescine; L-Aspartate 4-semialdehyde; Nitric oxide; 4-Aminobutyraldehyde; Guanidinoacetate; Spermine; D-Proline; Creatinine; Homocarnosine; 1,3-Diaminopropane; 4-Guanidinobutanoate; N-Carbamoylsarcosine; 5-Amino-2-oxopentanoic acid; S-Adenosylmethioninamine; Hydroxyproline; L-Glutamate 5-semialdehyde; N-Acetyl-L-glutamate 5-semialdehyde; Nopaline; Phosphocreatine; N-Methylhydantoin; 4-Guanidinobutanal; N-Acetylputrescine; 4-Acetamidobutanoate; 4-Guanidinobutanamide; Phosphoguanidinoacetate; L-Glutamyl 5-phosphate; N2-Succinyl-L-arginine; Norspermidine; N2-Succinyl-L-ornithine; 1-Pyrroline-2-carboxylate; 5-Guanidino-2-oxopentanoate; (S)-1-Pyrroline-5-carboxylate; Octopine; L-1-Pyrroline-3-hydroxy-5-carboxylate; trans-3-Hydroxy-L-proline; N-Succinyl-L-glutamate; N-Succinyl-L-glutamate 5-semialdehyde; N(omega)-Hydroxyarginine; N4-Acetylaminobutanal; L-4-Hydroxyglutamate semialdehyde; L-Arginine phosphate; (4R)-4-Hydroxy-2-oxoglutarate; L-erythro-4-Hydroxyglutamate; Feruloylputrescine; gamma-L-Glutamylputrescine; gamma-Glutamyl-gamma-aminobutyraldehyde; 4-(L-gamma-Glutamylamino)butanoate; Carboxyspermidine; Carboxynorspermidine; p-Coumaroylputrescine; cis-3-Hydroxy-L-proline

[Modules complete in this genome]
- Proline biosynthesis, glutamate => proline (M00015)

[Related pathways]
- Citrate cycle (TCA cycle); Arginine biosynthesis; Alanine, aspartate and glutamate metabolism; Glycine, serine and threonine metabolism; Cysteine and methionine metabolism; Lysine degradation; beta-Alanine metabolism; D-Amino acid metabolism; Glutathione metabolism; Glyoxylate and dicarboxylate metabolism; Butanoate metabolism; Pantothenate and CoA biosynthesis
